A KEGG organism pathway
Organism: Antechinus flavipes (yellow-footed antechinus) (Eukaryotes > Animals > Mammals > other Metatheria)
The steps and any description are KEGG's general ones. This genome's genes are matched to them by orthology.

Interactions and regulation (reference wiring, genes placed by orthology)
- Key: -> activation, -| inhibition, => induced expression, =| repressed expression, --- binding, -+- dissociation, ..> indirect effect, -/- lost interaction, ... state change.
- TLR3 -> TICAM1
- TICAM1 -> TRAF3
- TRAF3 -> the complex of TBK1 + IKBKE
- the complex of TBK1 + IKBKE -> IRF7; IRF3 (phosphorylation)
- IRF7 -> IRF7; the complex of IRF7 + IRF3 (indirect effect)
- IRF7 => 127544839 [IFNA] group (127544839 [IFNA], 127544846 [IFNA], 127552476 [IFNA], 127552756 [IFNA], 127552856 [IFNA])
- the complex of IRF7 + IRF3 -> EP300/CREBBP
- EP300/CREBBP => 127552925 [IFNB]
- IRF3 -> IRF3 (indirect effect)
- IRF3 -> EP300/CREBBP
- 127552925 [IFNB] group (127552925 [IFNB], 127544839 [IFNA], 127544846 [IFNA], 127552476 [IFNA], 127552756 [IFNA], 127552856 [IFNA]) -> IFNAR1/IFNAR2
- IFNAR1/IFNAR2 -> JAK1; TYK2
- JAK1 -> the complex of STAT2 + STAT1
- the complex of STAT2 + STAT1 --- IRF9
- IRF9 => IRF7; EIF2AK2
- TYK2 -> the complex of STAT2 + STAT1
- FAS -> FADD
- FADD -> CASP8
- CASP8 -> BID
- BID -> BAX; BAK1
- BAK1 -> 127538855 [CYC]/127554527 [CYC]/127564362 [CYC] (indirect effect)
- 127538855 [CYC]/127554527 [CYC]/127564362 [CYC] -> BAX (indirect effect)
- 127538855 [CYC]/127554527 [CYC]/127564362 [CYC] -> CASP9
- CASP9 -> CASP3
- MAPK11 group (MAPK11, MAPK12, MAPK13, MAPK14) --- MAP2K6; MAPKAPK2
- MAPKAPK2 -| ZFP36 (phosphorylation)
- MAP2K6 --- MAPKAPK2
- MAPK11 group -> MAPKAPK2 (phosphorylation)
- TNFRSF1A -> TRADD
- TRADD -> TRAF2
- TRAF2 -> IKBKB/IKBKG
- IKBKB/IKBKG phosphorylates NFKBIA
- NFKB1/RELA -+- NFKBIA
- the complex of ATG14 + PIK3C3 + BECN1 -> MAP1LC3B/MAP1LC3A/MAP1LC3C
- ATG3/127559307 [ATG3] -> MAP1LC3B/MAP1LC3A/MAP1LC3C
- TP53 => CDKN1A
- CDKN1A -| CDK4/CDK6
- CDK4/CDK6 phosphorylates RB1
- RB1 -+- E2F1/E2F2/E2F3
- GNB1 group (GNB1, GNB2, GNB3, GNB4, GNB5, GNG3, GNG4, GNG5, GNG7, GNG8, GNG10, GNG14, GNG12, GNG13, GNGT1, GNGT2, 127549287 [GNG11]) -> PIK3CG/PIK3R5; HRAS group (HRAS, KRAS, NRAS, 127537819 [KRAS], 127537860 [KRAS], 127538037 [KRAS], 127538119 [KRAS], 127538128 [KRAS], 127538787 [KRAS], 127538953 [KRAS], 127539191 [KRAS], 127539349 [KRAS], 127539435 [KRAS], 127539441 [KRAS], 127541495 [KRAS], 127564364 [KRAS], 127564665 [KRAS], 127564858 [KRAS], 127564890 [KRAS], 127564892 [KRAS], 127538788 [NRAS], 127538790 [NRAS], 127538791 [NRAS], 127538792 [NRAS], 127538794 [NRAS], 127541494 [NRAS])
- HRAS group -> RAF1
- RAF1 -> MAP2K1/MAP2K2 (phosphorylation)
- MAP2K1/MAP2K2 -> MAPK1/MAPK3 (phosphorylation)
- MAPK1/MAPK3 -> HIF1A; FOS/JUN (phosphorylation)
- HIF1A => VEGFA; 127540718 [CXCL1_2_3]/127540719 [CXCL1_2_3]; FGF2
- FOS/JUN => PDGFB; VEGFA; ANGPT2; 127540718 [CXCL1_2_3]/127540719 [CXCL1_2_3]; FGF2
- PIK3CG/PIK3R5 -> PREX1 (indirect effect)
- PREX1 -> RAC1
- RAC1 -> MAPK10/MAPK9/MAPK8 (indirect effect)
- MAPK10/MAPK9/MAPK8 -> NFKB1/RELA
- NFKB1/RELA => CXCL8; 127540718 [CXCL1_2_3]/127540719 [CXCL1_2_3]; FGF2
- SYK -> HRAS group; PIK3CA group (PIK3CA, PIK3CB, PIK3CD, PIK3R2, PIK3R1, PIK3R3); PLCG2
- PIK3CA group -> Phosphatidylinositol-3,4,5-trisphosphate
- Phosphatidylinositol-3,4,5-trisphosphate -> AKT1/AKT2/AKT3
- AKT1/AKT2/AKT3 -> MTOR (indirect effect)
- AKT1/AKT2/AKT3 -> IKBKB/IKBKG (phosphorylation)
- NFKBIA -+- NFKB1/RELA
- PLCG2 -> D-myo-Inositol 1,4,5-trisphosphate; Diacylglycerol
- D-myo-Inositol 1,4,5-trisphosphate -> ITPR1/ITPR2/ITPR3
- ITPR1/ITPR2/ITPR3 -> Calcium cation
- Calcium cation -> CALM2 group (CALM2, CALM1, CALML4, CALML6, CALM3, 127564795 [CALM])
- CALM2 group --- PPP3CA group (PPP3CA, PPP3CC, PPP3CB, PPP3R1)
- PPP3CA group -> NFATC1 group (NFATC1, NFATC2, NFATC3, NFATC4) (dephosphorylation)
- NFATC1 group => RCAN1; 127540718 [CXCL1_2_3]/127540719 [CXCL1_2_3]; FGF2
- PLCG1 -> D-myo-Inositol 1,4,5-trisphosphate; Diacylglycerol
- MAP2K4/MAP2K7 -> MAPK10/MAPK9/MAPK8
- MAPK10/MAPK9/MAPK8 -> FOS/JUN (phosphorylation)
- IL6ST -> JAK2
- JAK2 -> STAT3
- GSK3B -| CTNNB1 (phosphorylation)
- CTNNB1 -> TCF7 group (TCF7, TCF7L1, TCF7L2, LEF1)
- TCF7 group => JUN; CREB1; CCND1; MYC

Genes
- PIK3C3 (127543550): phosphatidylinositol 3-kinase catalytic subunit type 3 [K00914; EC 2.7.1.137]
- PIK3CA (127552891): phosphatidylinositol 4,5-bisphosphate 3-kinase catalytic subunit alpha isoform isoform X1 [K00922; EC 2.7.1.153]
- PIK3CB (127554245): phosphatidylinositol 4,5-bisphosphate 3-kinase catalytic subunit beta isoform [K00922; EC 2.7.1.153]
- PIK3CD (127555896): phosphatidylinositol 4,5-bisphosphate 3-kinase catalytic subunit delta isoform [K00922; EC 2.7.1.153]
- PLCG1 (127550395): 1-phosphatidylinositol 4,5-bisphosphate phosphodiesterase gamma-1 isoform X1 [K01116; EC 3.1.4.11]
- CDK4 (127538222): cyclin-dependent kinase 4 [K02089; EC 2.7.11.22]
- CDK6 (127537888): cyclin-dependent kinase 6 [K02091; EC 2.7.11.22]
- CTNNB1 (127539437): catenin beta-1 isoform X1 [K02105]
- BAX (127556582): apoptosis regulator BAX [K02159]
- CALM2 (127548058): calmodulin-2 [K02183]
- CALM1 (127549410): calmodulin-1 [K02183]
- CALML4 (127551228): calmodulin-like protein 4 isoform X1 [K02183]
- CALML6 (127555994): calmodulin-like protein 6 [K02183]
- CALM3 (127556283): calmodulin-3 [K02183]
- 127564795: calmodulin-A-like [K02183]
- CASP3 (127542048): caspase-3 [K02187; EC 3.4.22.56]
- FADD (127540264): FAS-associated death domain protein [K02373]
- NFKB1 (127541094): nuclear factor NF-kappa-B p105 subunit isoform X1 [K02580]
- TCF7 (127549825): transcription factor 7 isoform X1 [K02620]
- PIK3R2 (127545225): phosphatidylinositol 3-kinase regulatory subunit beta [K02649]
- PIK3R1 (127558297): phosphatidylinositol 3-kinase regulatory subunit alpha isoform X1 [K02649]
- PIK3R3 (127563398): phosphatidylinositol 3-kinase regulatory subunit gamma isoform X1 [K02649]
- HRAS (127540068): GTPase HRas [K02833]
- UBA52 (127545209): ubiquitin-large subunit ribosomal protein L40e [K02927]
- 127564408: ubiquitin-large subunit ribosomal protein L40e [K02927]
- RPS27A (127548095): ubiquitin-small subunit ribosomal protein S27Ae [K02977]
- GSK3B (127554112): glycogen synthase kinase-3 beta isoform X1 [K03083; EC 2.7.11.26]
- TNFRSF1A (127538963): tumor necrosis factor receptor superfamily member 1A [K03158]
- TRADD (127547929): tumor necrosis factor receptor type 1-associated DEATH domain protein [K03171]
- TRAF2 (127549124): TNF receptor-associated factor 2 isoform X1 [K03173; EC 2.3.2.27]
- TRAF3 (127549887): TNF receptor-associated factor 3 [K03174]
- C3 (127544864): complement C3 [K03990]
- 127564915: C-C chemokine receptor type 1-like [K04176]
- CCR3 (127564707): C-C chemokine receptor type 3 [K04178]
- CCR4 (127564193): C-C chemokine receptor type 4 [K04179]
- 127564552: C-C chemokine receptor type 5-like [K04180]
- 127564643: C-C chemokine receptor type 5-like [K04180]
- 127563968: C-C chemokine receptor type 8-like [K04183]
- GNG14 (127544789): guanine nucleotide-binding protein G(I)/G(S)/G(O) subunit gamma-12 [K04347]
- GNG12 (127563175): guanine nucleotide-binding protein G(I)/G(S)/G(O) subunit gamma-12 [K04347]
- PPP3CA (127540919): protein phosphatase 3 catalytic subunit alpha isoform X1 [K04348; EC 3.1.3.16]
- PPP3CC (127548327): serine/threonine-protein phosphatase 2B catalytic subunit gamma isoform isoform X1 [K04348; EC 3.1.3.16]
- PPP3CB (127551919): serine/threonine-protein phosphatase 2B catalytic subunit beta isoform isoform X1 [K04348; EC 3.1.3.16]
- RAF1 (127552087): RAF proto-oncogene serine/threonine-protein kinase isoform X1 [K04366; EC 2.7.11.1]
- MAP2K1 (127551242): dual specificity mitogen-activated protein kinase kinase 1 [K04368; EC 2.7.12.2]
- MAP2K2 (127544950): dual specificity mitogen-activated protein kinase kinase 2 [K04369; EC 2.7.12.2]
- MAPK1 (127545795): mitogen-activated protein kinase 1 isoform X1 [K04371; EC 2.7.11.24]
- MAPK3 (127556083): mitogen-activated protein kinase 3 [K04371; EC 2.7.11.24]
- MYC (127544452): myc proto-oncogene protein [K04377]
- FOS (127549484): protein c-Fos [K04379]
- FAS (127552171): LOW QUALITY PROTEIN: tumor necrosis factor receptor superfamily member 6 [K04390]
- RAC1 (127564510): ras-related C3 botulinum toxin substrate 1 [K04392]
- CASP8 (127553228): caspase-8 isoform X1 [K04398; EC 3.4.22.61]
- CASP9 (127555841): caspase-9 [K04399; EC 3.4.22.62]
- MAP2K4 (127560734): dual specificity mitogen-activated protein kinase kinase 4 isoform X1 [K04430; EC 2.7.12.2]
- MAP2K7 (127545314): dual specificity mitogen-activated protein kinase kinase 7 isoform X1 [K04431; EC 2.7.12.2]
- MAP2K6 (127560548): dual specificity mitogen-activated protein kinase kinase 6 [K04433; EC 2.7.12.2]
- MAPK10 (127542137): mitogen-activated protein kinase 10 isoform X1 [K04440; EC 2.7.11.24]
- MAPK9 (127550306): mitogen-activated protein kinase 9 isoform X1 [K04440; EC 2.7.11.24]
- MAPK8 (127551815): mitogen-activated protein kinase 8 isoform X1 [K04440; EC 2.7.11.24]
- MAPK11 (127538834): mitogen-activated protein kinase 11 [K04441; EC 2.7.11.24]
- MAPK12 (127538838): mitogen-activated protein kinase 12 [K04441; EC 2.7.11.24]
- MAPK13 (127561225): mitogen-activated protein kinase 13 [K04441; EC 2.7.11.24]
- MAPK14 (127561226): mitogen-activated protein kinase 14 isoform X1 [K04441; EC 2.7.11.24]
- MAPKAPK2 (127562627): MAP kinase-activated protein kinase 2 [K04443; EC 2.7.11.1]
- NFATC1 (127544078): nuclear factor of activated T-cells, cytoplasmic 1 isoform X1 [K04446]
- JAK2 (127555440): tyrosine-protein kinase JAK2 isoform X1 [K04447; EC 2.7.10.2]
- JUN (127563247): transcription factor Jun [K04448]
- TP53 (127560870): cellular tumor antigen p53 isoform X1 [K04451]
- AKT1 (127549861): RAC-alpha serine/threonine-protein kinase [K04456; EC 2.7.11.1]
- AKT2 (127556193): RAC-beta serine/threonine-protein kinase [K04456; EC 2.7.11.1]
- AKT3 (127559596): RAC-gamma serine/threonine-protein kinase isoform X1 [K04456; EC 2.7.11.1]
- TCF7L1 (127547432): transcription factor 7-like 1 [K04490]
- TCF7L2 (127551589): transcription factor 7-like 2 isoform X1 [K04491]
- LEF1 (127539946): lymphoid enhancer-binding factor 1 isoform X1 [K04492]
- EP300 (127538400): histone acetyltransferase p300 isoform X1 [K04498; EC 2.3.1.48]
- CREBBP (127542170): CREB-binding protein [K04498; EC 2.3.1.48]
- CCND1 (127539835): G1/S-specific cyclin-D1 [K04503]
- GNB1 (127555995): guanine nucleotide-binding protein G(I)/G(S)/G(T) subunit beta-1 [K04536]
- GNB2 (127560972): guanine nucleotide-binding protein G(I)/G(S)/G(T) subunit beta-2 [K04537]
- GNB4 (127552896): guanine nucleotide-binding protein subunit beta-4 [K04538]
- GNB5 (127551163): guanine nucleotide-binding protein subunit beta-5 [K04539]
- GNG3 (127539955): guanine nucleotide-binding protein G(I)/G(S)/G(O) subunit gamma-3 [K04540]
- GNG4 (127559635): guanine nucleotide-binding protein G(I)/G(S)/G(O) subunit gamma-4 [K04541]
- GNG5 (127563022): guanine nucleotide-binding protein G(I)/G(S)/G(O) subunit gamma-5 [K04542]
- GNG7 (127545135): guanine nucleotide-binding protein G(I)/G(S)/G(O) subunit gamma-7 [K04543]
- GNG8 (127556271): guanine nucleotide-binding protein G(I)/G(S)/G(O) subunit gamma-8 [K04544]
- GNG10 (127537835): guanine nucleotide-binding protein G(I)/G(S)/G(O) subunit gamma-10 [K04545]
- 127549287: guanine nucleotide-binding protein G(I)/G(S)/G(O) subunit gamma-11 [K04546]
- GNG13 (127543277): guanine nucleotide-binding protein G(I)/G(S)/G(O) subunit gamma-13 [K04547]
- GNGT1 (127546557): guanine nucleotide-binding protein G(T) subunit gamma-T1 [K04548]
- GNGT2 (127560296): guanine nucleotide-binding protein G(I)/G(S)/G(O) subunit gamma-T2 [K04549]
- STAT3 (127560120): signal transducer and activator of transcription 3 isoform X1 [K04692]
- IRF9 (127551086): interferon regulatory factor 9 isoform X1 [K04693]
- BID (127538163): BH3-interacting domain death agonist isoform X1 [K04726]
- NFKBIA (127549751): NF-kappa-B inhibitor alpha [K04734]
- RELA (127540746): transcription factor p65 isoform X1 [K04735]
- ITPR1 (127551451): inositol 1,4,5-trisphosphate receptor type 1 isoform X1 [K04958]
- ITPR2 (127539174): inositol 1,4,5-trisphosphate receptor type 2 [K04959]
- ITPR3 (127561144): inositol 1,4,5-trisphosphate receptor type 3 isoform X1 [K04960]
- IL6ST (127557536): interleukin-6 receptor subunit beta isoform X1 [K05060]
- IFNAR1 (127553873): interferon receptor 1 [K05130]
- IFNAR2 (127553875): interferon receptor 2 [K05131]
- IFNGR1 (127562254): interferon gamma receptor 1 isoform X1 [K05132]
- TLR3 (127540391): toll-like receptor 3 [K05401]
- TBK1 (127539419): serine/threonine-protein kinase TBK1 [K05410; EC 2.7.11.10]
- IRF3 (127556561): interferon regulatory factor 3 [K05411]
- 127544839: interferon alpha [K05414]
- 127544846: interferon alpha [K05414]
- 127552476: interferon alpha [K05414]
- 127552756: interferon alpha [K05414]
- 127552856: interferon alpha [K05414]
- 127552925: interferon beta [K05415]
- VEGFA (127561450): vascular endothelial growth factor A [K05448]
- ANGPT2 (127548547): angiopoietin 2 [K05466]
- 127540718: permeability factor 2-like [K05505]
- 127540719: permeability factor 2-like [K05505]
- SRC (127550415): proto-oncogene tyrosine-protein kinase Src isoform X1 [K05704; EC 2.7.10.2]
- TICAM1 (127541566): TIR domain-containing adapter molecule 1 [K05842]
- LYN (127543855): tyrosine-protein kinase Lyn isoform X1 [K05854; EC 2.7.10.2]
- SYK (127538436): tyrosine-protein kinase SYK isoform X1 [K05855; EC 2.7.10.2]
- PLCG2 (127548673): 1-phosphatidylinositol 4,5-bisphosphate phosphodiesterase gamma-2 [K05859; EC 3.1.4.11]
- CREB1 (127553178): cyclic AMP-responsive element-binding protein 1 isoform X1 [K05870]
- PPP3R1 (127548157): calcineurin subunit B type 1 isoform X1 [K06268]
- RB1 (127555178): retinoblastoma-associated protein isoform X1 [K06618]
- E2F3 (127544127): transcription factor E2F3 [K06620]
- CDKN1A (127561515): cyclin-dependent kinase inhibitor 1 [K06625]
- 127561112: BOLA class I histocompatibility antigen, alpha chain BL3-7-like [K06751]
- 127561627: DLA class I histocompatibility antigen, A9/A9 alpha chain-like isoform X1 [K06751]
- 127561629: patr class I histocompatibility antigen, B-2 alpha chain-like isoform X1 [K06751]
- 127561733: class I histocompatibility antigen, Gogo-OKO alpha chain-like isoform X1 [K06751]
- MTOR (127555875): serine/threonine-protein kinase mTOR [K07203; EC 2.7.11.1]
- IKBKB (127548272): inhibitor of nuclear factor kappa-B kinase subunit beta [K07209; EC 2.7.11.10]
- IKBKG (127542289): NF-kappa-B essential modulator isoform X1 [K07210]
- IKBKE (127562632): inhibitor of nuclear factor kappa-B kinase subunit epsilon [K07211; EC 2.7.11.10]
- GNB3 (127539236): guanine nucleotide-binding protein G(I)/G(S)/G(T) subunit beta-3 [K07825]
- 127537819: GTPase NRas-like [K07827]
- 127537860: GTPase NRas-like [K07827]
- 127538037: ras-like protein [K07827]
- 127538119: ras-like protein [K07827]
- 127538128: LOW QUALITY PROTEIN: ras-like protein [K07827]
- 127538787: ras-like protein [K07827]
- 127538953: ras-like protein [K07827]
- 127539191: ras-like protein [K07827]
- 127539349: GTPase NRas-like [K07827]
- 127539435: ras-like protein [K07827]
- 127539441: ras protein let-60-like [K07827]
- 127541495: ras-like protein [K07827]
- 127564364: ras-like protein [K07827]
- 127564665: ras-like protein [K07827]
- KRAS (127564806): GTPase KRas isoform X1 [K07827]
- 127564858: GTPase KRas-like [K07827]
- 127564890: ras-like protein [K07827]
- 127564892: GTPase NRas-like [K07827]
- 127538788: GTPase NRas-like [K07828]
- 127538790: GTPase NRas-like [K07828]
- 127538791: GTPase NRas-like [K07828]
- 127538792: GTPase NRas-like [K07828]
- 127538794: GTPase NRas-like [K07828]
- 127541494: ras-like protein [K07828]
- NRAS (127559280): GTPase NRas [K07828]
- HIF1A (127549601): hypoxia-inducible factor 1-alpha [K08268]
- BECN1 (127560094): beclin-1 [K08334]
- ATG3 (127554059): ubiquitin-like-conjugating enzyme ATG3 [K08343]
- 127559307: ubiquitin-like-conjugating enzyme ATG3 [K08343]
- 127538855: cytochrome c-like [K08738]
- 127554527: cytochrome c 2-like [K08738]
- 127564362: cytochrome c, somatic [K08738]
- UBC (127545382): polyubiquitin-C [K08770]
- UBB (127558769): polyubiquitin-B isoform X1 [K08770]
- HCK (127550442): tyrosine-protein kinase HCK isoform X1 [K08893; EC 2.7.10.2]
- E2F2 (127555707): transcription factor E2F2 [K09389]
- IRF7 (127541173): interferon regulatory factor 7 isoform X1 [K09447]
- CXCL8 (127540720): interleukin 8 [K10030]
- MAP1LC3B (127547815): microtubule-associated proteins 1A/1B light chain 3B [K10435]
- MAP1LC3A (127550340): microtubule-associated proteins 1A/1B light chain 3A [K10435]
- MAP1LC3C (127559598): microtubule-associated proteins 1A/1B light chain 3C [K10435]
- JAK1 (127563200): tyrosine-protein kinase JAK1 isoform X1 [K11217; EC 2.7.10.2]
- TYK2 (127544720): non-receptor tyrosine-protein kinase TYK2 [K11219; EC 2.7.10.2]
- STAT1 (127554459): signal transducer and activator of transcription 1-alpha/beta isoform X1 [K11220]
- STAT2 (127564177): signal transducer and activator of transcription 2 isoform X1 [K11221]
- PTGS2 (127562792): prostaglandin-endoperoxide synthase 2 [K11987; EC 1.14.99.1]
- PREX1 (127548885): phosphatidylinositol-3,4,5-trisphosphate-dependent Rac exchanger 1 protein [K12365]
- BAK1 (127561143): bcl-2 homologous antagonist/killer isoform X1 [K14021]
- ZFP36 (127556133): tristetraprolin [K15308]
- EIF2AK2 (127548654): interferon-induced, double-stranded RNA-activated protein kinase [K16195; EC 2.7.11.1]
- NFATC2 (127548924): nuclear factor of activated T-cells, cytoplasmic 2 isoform X1 [K17332]
- NFATC3 (127547866): nuclear factor of activated T-cells, cytoplasmic 3 isoform X1 [K17333]
- NFATC4 (127551102): nuclear factor of activated T-cells, cytoplasmic 4 [K17334]
- PDGFB (127538304): platelet-derived growth factor subunit B [K17386]
- E2F1 (127550324): transcription factor E2F1 [K17454]
- ATG14 (127549556): beclin 1-associated autophagy-related key regulator [K17889]
- RCAN1 (127553860): calcipressin-1 isoform X1 [K17901]
- FGF2 (127541481): fibroblast growth factor 2 [K18497]
- PIK3CG (127538848): phosphatidylinositol 4,5-bisphosphate 3-kinase catalytic subunit gamma isoform isoform X1 [K21289; EC 2.7.1.153]
- PIK3R5 (127560797): phosphoinositide 3-kinase regulatory subunit 5 isoform X1 [K21290]

This pathway is Kaposi sarcoma-associated herpesvirus infection - Antechinus flavipes (yellow-footed antechinus).
KEGG pathway afz05167
Class: Human Diseases > Infectious disease: viral
